# Valine, leucine and isoleucine degradation - Prevotella histicola
KEGG pathway phis00280
Organism: Prevotella histicola (Prokaryotes > Bacteria > Bacteroidota > Prevotella)
Derived from the reference map by orthology, which does not show that the pathway is active here.
Only part of this genome's gene assignments is listed here.
Class: Metabolism > Amino acid metabolism

## Reactions
L-Leucine <=> 4-Methyl-2-oxopentanoate. L-Leucine + 2-Oxoglutarate <=> 4-Methyl-2-oxopentanoate + L-Glutamate (R01090, EC 2.6.1.42). Catalysed by branched-chain amino acid aminotransferase: J5A62_09590.
Enzyme N6-(dihydrolipoyl)lysine => Enzyme N6-(lipoyl)lysine. Enzyme N6-(dihydrolipoyl)lysine + NAD+ <=> Enzyme N6-(lipoyl)lysine + NADH + H+ (R07618, EC 1.8.1.4). Catalysed by dihydrolipoyl dehydrogenase: lpdA (J5A62_03750).
L-Valine <=> 3-Methyl-2-oxobutanoic acid. L-Valine + 2-Oxoglutarate <=> 3-Methyl-2-oxobutanoic acid + L-Glutamate (R01214, EC 2.6.1.42). Catalysed by branched-chain amino acid aminotransferase: J5A62_09590.
L-Isoleucine <=> (S)-3-Methyl-2-oxopentanoic acid. L-Isoleucine + 2-Oxoglutarate <=> (S)-3-Methyl-2-oxopentanoic acid + L-Glutamate (R02199, EC 2.6.1.42). Catalysed by branched-chain amino acid aminotransferase: J5A62_09590.
